Organism: Solanum tuberosum
Source: MapMan bin assignment (PLAZA 5.0)

Genes assigned to this bin (2):
- LOC102581625 (methyltransferase-like protein 1)
- LOC102581956 (methyltransferase-like protein 1)

MapMan bin: RNA processing > RNA modification > mRNA methylation > adenosine N6-methylation > adenosine N6-methyltransferase complex > component MTB
Identifier: 16.5.8.1.1.2
Parent bin: RNA processing > RNA modification > mRNA methylation > adenosine N6-methylation > adenosine N6-methyltransferase complex
